7,8-dihydroneopterin triphosphate biosynthesis in Micromonospora craterilacus

Class: Cofactor biosynthesis. Proteins placed by automatic annotation (unreviewed entries).

Sub-pathway: 7,8-dihydroneopterin triphosphate from GTP
Step 1 of 1: GTP cyclohydrolase I (EC 3.5.4.16). Genes: folE (C1I95_21600, A0A2W2DR73)
  GTP + H2O = 7,8-dihydroneopterin 3'-triphosphate + formate + H(+) [RHEA:17473]
